Organism: Paramecium tetraurelia. Proteins placed by automatic annotation (unreviewed entries).

Other members. Genes: GSPATT00018868001 (A0DNQ5)

Pathway: FMN biosynthesis (cofactor biosynthesis) in Paramecium tetraurelia.
